Minicystis-rosea (paromita98/RECONSTRUCTION-OF-GENOME-SCALE-METABOLIC-MODEL): ethylene glycol biosynthesis (engineered)
Organism: Minicystis rosea
4 reactions and 5 genes.

- NADP + Ethanol <=> H+ + NADPH + Acetaldehyde in the cytosol. Ethanol:NADP+ oxidoreductase (EC 1.1.1.2), encoded by NZ_CP016211_1_14746167_14745130 or NZ_CP016211_1_1735056_1736078 or NZ_CP016211_1_7099218_7100222 or NZ_CP016211_1_7223406_7222429.
- NADP + Glycerol <=> H+ + NADPH + D-Glyceraldehyde in the cytosol. Glycerol:NADP+ oxidoreductase (EC 1.1.1.2), encoded by NZ_CP016211_1_14617709_14618524 or NZ_CP016211_1_14746167_14745130 or NZ_CP016211_1_1735056_1736078 or NZ_CP016211_1_7099218_7100222 or NZ_CP016211_1_7223406_7222429.
- NADP + Tryptophol <=> H+ + NADPH + Indoleacetaldehyde in the cytosol. indole-3-ethanol:NADP+ oxidoreductase (EC 1.1.1.2), encoded by NZ_CP016211_1_14746167_14745130 or NZ_CP016211_1_1735056_1736078 or NZ_CP016211_1_7099218_7100222 or NZ_CP016211_1_7223406_7222429.
- NADP + 6-Hydroxyhexanoate <=> H+ + NADPH + 6-Oxohexanoate in the cytosol. 6-Hydroxyhexanoate:NADP+ oxidoreductase (EC 1.1.1.2), encoded by NZ_CP016211_1_14746167_14745130 or NZ_CP016211_1_1735056_1736078 or NZ_CP016211_1_7099218_7100222 or NZ_CP016211_1_7223406_7222429.

Genes: NZ_CP016211_1_14746167_14745130, NZ_CP016211_1_1735056_1736078, NZ_CP016211_1_7099218_7100222, NZ_CP016211_1_7223406_7222429, NZ_CP016211_1_14617709_14618524